One subsystem of Gut microbiome atlas model msp_2009, a genome-scale metabolic model of unclassified Ruminococcaceae (metagenomic species pangenome msp_2009): 6 reactions.
The model file names no subsystems; reactions are grouped by the subsystem or pathway that their identifiers have in BiGG, VMH, KEGG or MetaCyc, so a group may be only a fragment of its pathway.

- ATP + Pyruvate + H2CO3 <=> ADP + Phosphate + Oxaloacetate + H+ in the cytosol. Pyruvate:carbon-dioxide ligase (ADP-forming) (EC 6.4.1.1), no gene assigned.
- NAD + Isocitrate => NADH + CO2 + 2-Oxoglutarate in the cytosol. Isocitrate:NAD+ oxidoreductase (decarboxylating) (EC 1.1.1.41, 1.1.1.286), no gene assigned.
- L-Malate <=> H2O + Fumarate in the cytosol. (S)-Malate hydro-lyase (EC 4.2.1.2), no gene assigned.
- Succinate + Q <=> Fumarate + QH2 in the cytosol. Succinate:ubiquinone oxidoreductase (EC 1.3.5.1), no gene assigned.
- Citrate <=> H2O + cis-Aconitate in the cytosol. citrate hydro-lyase (EC 4.2.1.3, 4.2.1.4), no gene assigned.
- Isocitrate <=> H2O + cis-Aconitate in the cytosol. isocitrate hydro-lyase (EC 4.2.1.3), no gene assigned.

Subsystem: Citrate cycle (TCA cycle)